Oxidative phosphorylation in Trichinella patagoniensis

Class: Energy metabolism. Proteins placed by automatic annotation (unreviewed entries).

Member: cytochrome-c oxidase (EC 7.1.1.9). Genes: COI (I6LZW4), COI (T12_10081, A0A0V0Z6J7)
  4 Fe(II)-[cytochrome c] + O2 + 8 H(+)(in) = 4 Fe(III)-[cytochrome c] + 2 H2O + 4 H(+)(out) [RHEA:11436]
Other members. Genes: COX4I1 (T12_2455, A0A0V0ZAF6), T12_6649 (A0A0V1A7W4), cco-2 (T12_1356, A0A0V1AET1)
